Lipoprotein biosynthesis (diacylglyceryl transfer) in Flavimobilis soli

Class: Protein modification. Proteins placed by automatic annotation (unreviewed entries).

Member: phosphatidylglycerol--prolipoprotein diacylglyceryl transferase (EC 2.5.1.145). Genes: lgt (ATL41_0427, A0A2A9EAZ3)
  L-cysteinyl-[prolipoprotein] + a 1,2-diacyl-sn-glycero-3-phospho-(1'-sn-glycerol) = an S-1,2-diacyl-sn-glyceryl-L-cysteinyl-[prolipoprotein] + sn-glycerol 1-phosphate + H(+) [RHEA:56712]
